Heme biosynthesis in Salinispora tropica CNB-440

Genome GCF_000016425.1 (Actinomycetota); 11 of 14 orthologous groups present.

- GlnS, Glutamyl-tRNA synthetase (COG0008; EC 6.1.1.17): STROP_RS16925 (WP_012014583.1, 465 aa)
- HemA, Glutamyl-tRNA reductase (COG0373; EC 1.2.1.70): STROP_RS01795 (WP_011904275.1, 455 aa)
- HemL, Glutamate-1-semialdehyde aminotransferase (COG0001; EC 5.4.3.8): STROP_RS20660 (WP_012015298.1, 448 aa)
- HemB, Delta-aminolevulinic acid dehydratase (porphobilinogen synthase) (COG0113; EC 4.2.1.24): STROP_RS01810 (WP_011904278.1, 327 aa)
- HemC, Porphobilinogen deaminase (COG0181; EC 2.5.1.61): STROP_RS01800 (WP_011904276.1, 322 aa)
- HemD, Uroporphyrinogen-III synthase (COG1587; EC 4.2.1.75): STROP_RS01805 (WP_011904277.1, 526 aa), STROP_RS19475 (WP_012015076.1, 362 aa)
- HemE, Uroporphyrinogen-III decarboxylase (COG0407; EC 4.1.1.37): STROP_RS07705 (WP_028564296.1, 365 aa)
- HemN, Coproporphyrinogen III oxidase, SAM-dependent (COG0635; EC 1.3.98.3): STROP_RS17355 (WP_012014664.1, 407 aa)
- HemY, Protoporphyrinogen IX oxidase (COG1232; EC 1.3.3.4): STROP_RS07710 (WP_011905431.1, 469 aa), STROP_RS10995 (WP_020678896.1, 474 aa), STROP_RS17145 (WP_012014624.1, 413 aa)
- HemH, Protoheme ferro-lyase (ferrochelatase) (COG0276; EC 4.99.1.1): STROP_RS15140 (WP_026275262.1, 343 aa)
- CysG2, Siroheme synthase (precorrin-2 oxidase/ferrochelatase domain) (COG1648; EC 1.3.1.76): STROP_RS17820 (WP_012014751.1, 417 aa)
Not found in this genome: HemF (COG0408), FldA (COG0716), HemJ (COG1981)
